A KEGG organism pathway
Organism: Staphylococcus saprophyticus (Prokaryotes > Bacteria > Bacilli > Staphylococcus)
Projected from a reference pathway through KEGG orthologs, so not all of it need apply to this organism.

## Interactions and regulation (reference wiring, genes placed by orthology)
- Orthophosphate is linked to the complex of SSP1364 [pstB] + SSP1363 [pstA] + SSP1362 [pstC] + SSP1361 [pstS] (relation type not given).
- Orthophosphoric monoester is linked to the complex of SSP1426 [phnC] + SSP1424 [phnE]/SSP1425 [phnE] + SSP1427 [phnD] (relation type not given).
- Teichoic acid is linked to the complex of SSP0922 [tagH]/SSP2082 [tagH] + SSP0923 [tagG] group (SSP0923 [tagG], SSP0950 [tagG], SSP2081 [tagG], SSP2195 [tagG]) (relation type not given).
- Hemine is linked to the complex of SSP0543 [hrtA] + SSP0542 [hrtB] (relation type not given).
- Spermidine/Putrescine is linked to the complex of SSP1690 [potA] + SSP1689 [potB] + SSP1688 [potC] + SSP1687 [potD] (relation type not given).
- Molybdate is linked to the complex of SSP0634 [modC] + SSP0633 [modB] + SSP0632 [modA] (relation type not given).
- L-Cystine is linked to the complex of SSP0244 [tcyC] + SSP0243 [tcyB] + SSP0242 [tcyA] (relation type not given).
- L-Cystine is linked to the complex of SSP0621 [tcyN] + SSP0618 [tcyM] + SSP0619 [tcyL] + SSP0620 [tcyK] (relation type not given).
- Bacitracin is linked to the complex of SSP0299 [bceA] + SSP0300 [bceB] (relation type not given).
- L-Arginine/L-Lysine/L-Histidine is linked to the complex of SSP0937 [artQ] + SSP0938 [artR] (relation type not given).
- Betaine/Choline/L-Proline is linked to SSPP223 [proX] (relation type not given).
- Betaine/Choline/L-Proline is linked to the complex of SSP0451 [opuA]/SSP1997 [opuA] + SSP1996 [opuC]/SSP0452 [opuBD]/SSP0454 [opuBD] + SSP0453 [opuC]/SSP0993 [opuC]/SSP1996 [opuC] (relation type not given).
- D-Methionine is linked to the complex of SSP1866 [metN] + SSP1865 [metI] + SSP0248 [metQ]/SSP1864 [metQ] (relation type not given).
- Oligopeptide is linked to the complex of SSP1791 [oppF] + SSP1792 [oppD] + SSP1793 [oppC] + SSP1794 [oppB] + SSP1790 [oppA] (relation type not given).
- Fe(III)dicitrate is linked to the complex of SSP0182 [fecB]/SSP0709 [fecB] + SSP0710 [fecC] + SSP0711 [fecD] (relation type not given).
- Manganese is linked to the complex of SSP2086 [mntA] + SSP2087 [mntB] + SSP2088 [mntC] (relation type not given).
- Zinc cation is linked to the complex of SSP1200 [znuC] + SSP1201 [znuB] + SSP0388 [znuA]/SSP0490 [znuA] (relation type not given).
- AI-2/D-Ribose/D-Xylose is linked to the complex of SSP1394 [rbsA] + SSP1393 [rbsC] + SSP1392 [rbsB] (relation type not given).
- Biotin is linked to SSP0625 [bioY] (relation type not given).
- Biotin is linked to the complex of SSP0359 [ecfT]/SSP0693 [ecfT]/SSP1715 [ecfT] + SSP0691 [ecfA1] + SSP0625 [bioY] + SSP0692 [ecfA2] (relation type not given).

## Genes
- SSP0632: ABC-type molybdate transport system periplasmic component [K02020]
- SSP0633: putative ABC-type sulfate molybdate transport system permease component [K02018]
- SSP0634: putative ABC-type sulfate molybdate transport system ATPase component [K02017; EC 7.3.2.5]
- SSP1687: spermidine putrescine-binding periplasmic protein [K11069]
- SSP1688: ABC-type spermidine putrescine transport system permease component II [K11070]
- SSP1689: ABC-type spermidine putrescine transport system permease component I [K11071]
- SSP1690: ABC-type spermidine putrescine transport system ATPase component [K11072; EC 7.6.2.11]
- SSPP223: putative periplasmic component of ABC-type proline glycine betaine transport system [K02002]
- SSP0453: periplasmic glycine betaine choline-binding protein of an ABC-type transport system [K05845]
- SSP0993: periplasmic glycine betaine choline-binding protein of an ABC-type transport system osmoprotectant binding protein [K05845]
- SSP1996: putative periplasmic glycine betaine choline-binding protein of an ABC-type transport system [K05845, K05846]
- SSP0452: ABC-type proline glycine betaine transport system permease component [K05846]
- SSP0454: ABC-type proline glycine betaine transport system permease component [K05846]
- SSP0451: ABC-type proline glycine betaine transport system ATPase component [K05847; EC 7.6.2.9]
- SSP1997: putative ABC-type proline glycine betaine transport system ATPase component [K05847; EC 7.6.2.9]
- SSP1392: ribose ABC transporter [K10439]
- SSP1393: ribose ABC transporter [K10440]
- SSP1394: ribose transport ATP-binding protein rbsA [K10441; EC 7.5.2.7]
- SSP1395: High affinity ribose transport protein rbsD [K06726; EC 5.4.99.62]
- SSP1361: ABC-type phosphate transport system periplasmic component [K02040]
- SSP1362: ABC-type phosphate transport system permease component [K02037]
- SSP1363: ABC-type phosphate transport system permease component [K02038]
- SSP1364: ABC-type phosphate transport system ATPase component [K02036; EC 7.3.2.1]
- SSP1427: putative phosphate phosphonate-binding protein [K02044]
- SSP1424: ABC-type phosphate phosphonate transport system permease component [K02042]
- SSP1425: ABC-type phosphate phosphonate transport system permease component [K02042]
- SSP1426: ABC-type phosphate phosphonate transport system ATPase component [K02041; EC 7.3.2.2]
- SSP0242: ABC-type amino acid transport system periplasmic component [K02424]
- SSP0243: ABC-type amino acid transport system permease component [K10009]
- SSP0244: ABC-type polar amino acid transport system ATPase component [K10010; EC 7.4.2.1]
- SSP0620: putative ABC-type amino acid transport system periplasmic component [K16957]
- SSP0619: putative ABC-type amino acid transport system permease component [K16958]
- SSP0618: ABC-type amino acid transport system permease component [K16959]
- SSP0621: putative ABC-type polar amino acid transport system ATPase component [K16960; EC 7.4.2.1]
- SSP0937: truncated ABC-type amino acid transport system periplasmic component [K17077, K23059]
- SSP0938: ABC-type polar amino acid transport system ATPase component [K23060; EC 7.4.2.1]
- SSP0248: ABC-type uncharacterized transport system periplasmic component [K02073]
- SSP1864: ABC-type uncharacterized transport system periplasmic component [K02073]
- SSP1865: putative ABC transporter permease component [K02072]
- SSP1866: Uncharacterized ABC-type transport system ATPase component [K02071]
- SSP1790: ABC-type dipeptide oligopeptide nickel transport system periplasmic component [K15580]
- SSP1794: ABC-type dipeptide oligopeptide nickel transport system permease component [K15581]
- SSP1793: ABC-type dipeptide oligopeptide nickel transport system permease component [K15582]
- SSP1792: ABC-type dipeptide oligopeptide nickel transport system ATPase component [K15583]
- SSP1791: ABC-type dipeptide oligopeptide nickel transport system ATPase component [K10823]
- SSP0182: ferrichrome ABC transporter [K23181]
- SSP0709: putative ABC-type cobalamin Fe3+-siderophores transport system periplasmic component [K23181]
- SSP0711: putative ABC-type cobalamin Fe3+-siderophores transport system permease component [K23182]
- SSP0710: putative ABC-type cobalamin Fe3+-siderophores transport system permease component [K23183]
- SSP2088: putative ABC-type Mn Zn transport system periplasmic Mn Zn-binding protein [K19975]
- SSP2087: putative ABC-type Mn2+ Zn2+ transport system permease component [K19976]
- SSP2086: putative ABC-type Mn Zn transport system ATPase component [K19973; EC 7.2.2.5]
- SSP0388: putative ABC-type Mn Zn transport system periplasmic Mn Zn-binding protein [K09815]
- SSP0490: putative ABC-type Mn Zn transport system periplasmic Mn Zn-binding protein [K09815]
- SSP1201: putative ABC transport system permease component [K09816]
- SSP1200: putative ABC transport system ATPase component [K09817; EC 7.2.2.20]
- SSP0625: putative biotin biosynthesis protein [K03523]
- SSP0359: ABC-type cobalt transport system permease component [K16785]
- SSP0693: putative ABC-type cobalt transport system permease component [K16785]
- SSP1715: putative ABC-type cobalt transport system permease component [K16785]
- SSP0691: putative ABC transporter ATP-binding protein [K16786; EC 7.-.-.-]
- SSP0692: putative ABC transporter ATP-binding protein [K16787; EC 7.-.-.-]
- SSP0923: putative ABC-type polysaccharide polyol phosphate export system permease component [K09692]
- SSP0950: teichoic acid translocation permease protein [K09692]
- SSP2081: teichoic acid ABC transporter permease protein [K09692]
- SSP2195: putative teichoic acid translocation permease [K09692]
- SSP0922: putative ABC-type polysaccharide polyol phosphate transport system ATPase component [K09693; EC 7.5.2.4]
- SSP2082: teichoic acid ABC transporter ATP-binding protein [K09693; EC 7.5.2.4]
- SSP0542: ABC-type transport system involved in lipoprotein release permease component [K09813]
- SSP0543: ABC-type transport system involved in lipoprotein release ATPase component [K09814; EC 7.6.2.-]
- SSP0300: ABC-type transport system involved in lipoprotein release permease component [K11632]
- SSP0299: ABC-type transport system involved in lipoprotein release ATPase component [K11631]
- SSP0385: ABC-type multidrug protein lipid transport system ATPase component [K18889]
- SSP0386: ABC-type multidrug protein lipid transport system ATPase component [K18890]
- SSP2076: ABC-type transport system ATPase component [K18104; EC 7.6.2.2]
- SSP2033: putative ABC-type transport system ATPase component [K16012]
- SSP2034: putative ABC-type transport system ATPase component [K16013]

## Compounds on the reference map, across all species
Orthophosphate; L-Glutamate; D-Glucose; Heme; Manganese; Glycine; Zinc cation; L-Alanine; L-Lysine; L-Aspartate; Glutathione; Sulfate; L-Arginine; L-Glutamine; L-Serine; Copper; L-Ornithine; L-Phenylalanine; Urea; Nitrite; Sucrose; sn-Glycerol 3-phosphate; D-Fructose; Oligopeptide; Dipeptide; Choline; Glycerol; Biotin; D-Ribose; L-Leucine; Putrescine; L-Histidine; myo-Inositol; N-Acetyl-D-glucosamine; L-Proline; L-Amino acid; D-Mannose; Cobalt ion; D-Xylose; L-Valine; Cellobiose; L-Threonine; Maltose; Adenosine; Lactose; Nitrate; Taurine; Riboflavin; L-Arabinose; HCO3-; Nickel; Inosine; Uridine; Spermidine; Thiosulfate; Deoxyguanosine; D-Galacturonate; Lipopolysaccharide; Thiamine; Xylitol; Guanosine; Mannitol; L-Isoleucine; 5-Aminolevulinate; Pectate; Cytidine; Carnitine; L-Cystine; Raffinose; Erythritol; Deoxyuridine; Deoxyadenosine; Betaine; D-Sorbitol; D-Methionine; Phospholipid; Deoxycytidine; Choline sulfate; Cyclomaltodextrin; alpha,alpha-Trehalose; Orthophosphoric monoester; Hydroxyproline; Inositol 1-phosphate; 4-Trimethylammoniobutanoate; 4-Amino-5-hydroxymethyl-2-methylpyrimidine; Sodium cation; Cyanate; D-Allose; Phthalate; Xylobiose; Bacitracin; Chitobiose; Nopaline; D-Rhamnose; Xanthosine; Lipoprotein; Maltotriose; Maltodextrin; Oleandomycin; Isomaltotriose; Digalacturonate; 2-Aminoethylphosphonate; Galactose oligosaccharide; Methyl beta-D-galactoside; (E)-4-(Trimethylammonio)but-2-enoate; Octopine; Ciprofloxacin; Melibiose; Deoxyinosine; Vitamin B12; Fe(III)hydroxamate; Fe(III)dicitrate; Fe-enterobactin; Molybdate; Norfloxacin; Capsular polysaccharide; Lipo-oligosaccharide; Teichoic acid; Hemine; Sparfloxacin; Moxifloxacin; Polymyxin B; Colistin sulfate; Fe2+; Fe3+; Alkanesulfonate; Coelichelin; AI-2; Mannopine; Nickel(2+); N-Formyl-4-amino-5-aminomethyl-2-methylpyrimidine; alpha-1,5-L-Arabinobiose; alpha-1,5-L-Arabinotriose; alpha-1,5-L-Arabinotetraose; Aldotetraouronic acid; Tungstate; D-Galactofuranose; S-Methyl-L-cysteine; Maltotetraose

The pathway described above: ABC transporters - Staphylococcus saprophyticus
KEGG pathway ssp02010
Class: Environmental Information Processing > Membrane transport

The ATP-binding cassette (ABC) transporters form one of the largest known protein families, and are widespread in bacteria, archaea, and eukaryotes. They couple ATP hydrolysis to active transport of a wide variety of substrates such as ions, sugars, lipids, sterols, peptides, proteins, and drugs. The structure of a prokaryotic ABC transporter usually consists of three components; typically two integral membrane proteins each having six transmembrane segments, two peripheral proteins that bind and hydrolyze ATP, and a periplasmic (or lipoprotein) substrate-binding protein. Many of the genes for the three components form operons as in fact observed in many bacterial and archaeal genomes. On the other hand, in a typical eukaryotic ABC transporter, the membrane spanning protein and the ATP-binding protein are fused, forming a multi-domain protein with the membrane-spanning domain (MSD) and the nucleotide-binding domain (NBD).
